Organism: Amycolatopsis umgeniensis. Proteins placed by automatic annotation (unreviewed entries).

Member: assimilatory sulfite reductase (ferredoxin) (EC 1.8.7.1). Genes: HDA45_005325 (A0A841B9H7)
  hydrogen sulfide + 6 oxidized [2Fe-2S]-[ferredoxin] + 3 H2O = sulfite + 6 reduced [2Fe-2S]-[ferredoxin] + 7 H(+) [RHEA:23132]

Pathway: nitrate reduction (assimilation) (nitrogen metabolism) in Amycolatopsis umgeniensis.
